Organism: Eragrostis curvula
Source: MapMan bin assignment (PLAZA 5.0)

Genes assigned to this bin (6):
EJB05_07046, EJB05_52558, EJB05_33556, EJB05_30602, EJB05_30610, EJB05_43266

MapMan bin: Protein modification > cysteine disulfide formation > endoplasmic reticulum > protein disulfide isomerase (PDI-A)
Identifier: 18.12.1.5
Parent bin: Protein modification > cysteine disulfide formation > endoplasmic reticulum
